DNA damage response > nonhomologous end-joining (NHEJ) repair > LIG4-XRCC4 ligase complex
Ceratophyllum demersum, MapMan bin assignment (PLAZA 5.0)

Identifier: 14.4.3
Parent bin: DNA damage response > nonhomologous end-joining (NHEJ) repair
Child terms with annotated genes: DNA damage response > nonhomologous end-joining (NHEJ) repair > LIG4-XRCC4 ligase complex > DNA ligase component LIG4 (1); DNA damage response > nonhomologous end-joining (NHEJ) repair > LIG4-XRCC4 ligase complex > component XRCC4 (1)

DNA damage response > nonhomologous end-joining (NHEJ) repair > LIG4-XRCC4 ligase complex > DNA ligase component LIG4 (1):
- CDE07G0894

DNA damage response > nonhomologous end-joining (NHEJ) repair > LIG4-XRCC4 ligase complex > component XRCC4 (1):
- CDE04G0173
